# Protein modification > phosphorylation > TKL protein kinase superfamily > MLK protein kinase families

Organism: Oryza brachyantha
Source: MapMan bin assignment (PLAZA 5.0)

Protein modification > phosphorylation > TKL protein kinase superfamily > MLK protein kinase families > protein kinase (MLK-I) (2):
- OB01G32550
- OB05G34930

Protein modification > phosphorylation > TKL protein kinase superfamily > MLK protein kinase families > protein kinase (MLK-II) (1):
LOC102708808

Protein modification > phosphorylation > TKL protein kinase superfamily > MLK protein kinase families > protein kinase (MLK-PP2C) (1):
LOC102715996

Identifier: 18.4.1.31
Parent bin: Protein modification > phosphorylation > TKL protein kinase superfamily
Child terms with annotated genes: Protein modification > phosphorylation > TKL protein kinase superfamily > MLK protein kinase families > protein kinase (MLK-I) (2); Protein modification > phosphorylation > TKL protein kinase superfamily > MLK protein kinase families > protein kinase (MLK-II) (1); Protein modification > phosphorylation > TKL protein kinase superfamily > MLK protein kinase families > protein kinase (MLK-PP2C) (1)
